Organism: Ogataea parapolymorpha DL-1. Proteins placed by automatic annotation (unreviewed entries).

Sub-pathway: xanthine from guanine
Step 1 of 1: guanine deaminase (EC 3.5.4.3). Genes: HPODL_00469 (W1QHD7)
  guanine + H2O + H(+) = xanthine + NH4(+) [RHEA:14665]

Pathway: guanine degradation (purine metabolism) in Ogataea parapolymorpha DL-1.
